Gluconeogenesis in Hoylesella marshii DSM 16973 = JCM 13450

Class: Carbohydrate biosynthesis. Proteins placed by automatic annotation (unreviewed entries).

Member: fructose-bisphosphatase (EC 3.1.3.11). Genes: fbp (HMPREF0658_0750, E0NRE9)
  beta-D-fructose 1,6-bisphosphate + H2O = beta-D-fructose 6-phosphate + phosphate [RHEA:11064]
Member: glucose-6-phosphate isomerase (EC 5.3.1.9). Genes: pgi (HMPREF0658_1146, E0NSJ5)
  alpha-D-glucose 6-phosphate = beta-D-fructose 6-phosphate [RHEA:11816]
Member: triose-phosphate isomerase (EC 5.3.1.1). Genes: tpiA (HMPREF0658_1984, E0NUX9)
  D-glyceraldehyde 3-phosphate = dihydroxyacetone phosphate [RHEA:18585]
Member: phosphoenolpyruvate carboxykinase (ATP) (EC 4.1.1.49). Genes: pckA (HMPREF0658_2107, E0NVA2)
  oxaloacetate + ATP = phosphoenolpyruvate + ADP + CO2 [RHEA:18617]
